Coenzyme metabolism > tetrahydrofolate metabolism > pterin biosynthesis > dihydroneopterin aldolase
Coffea canephora, MapMan bin assignment (PLAZA 5.0)

Identifier: 7.5.2.3
Parent bin: Coenzyme metabolism > tetrahydrofolate metabolism > pterin biosynthesis

Genes assigned to this bin (2):
- Cc06_g20890
- Cc06_g06820
